A KEGG organism pathway
Organism: Amphritea japonica (Prokaryotes > Bacteria > other Gammaproteobacteria > Amphritea)
Derived from the reference map by orthology, which does not show that the pathway is active here.

[Reaction sequence 1]
Step 1: GDP-mannose => GDP-4-dehydro-6-deoxy-D-mannose. GDP-mannose <=> GDP-4-dehydro-6-deoxy-D-mannose + H2O (R00888, EC 4.2.1.47). Catalysed by GDPmannose 4,6-dehydratase: gmd (AMJAP_0616).
Step 2: GDP-4-dehydro-6-deoxy-D-mannose => GDP-L-fucose. GDP-L-fucose + NADP+ <=> GDP-4-dehydro-6-deoxy-D-mannose + NADPH + H+ (R05692, EC 1.1.1.271). Catalysed by GDP-L-fucose synthase: fcl (AMJAP_0617).

[Reaction sequence 2 (genes listed for only part of it)]
Step 1: D-Mannose => D-Mannose 6-phosphate. Reaction R01326. No gene is listed for this step.
Step 2: D-Mannose 6-phosphate <=> D-Mannose 1-phosphate (R01818, EC 5.4.2.8). Catalysed by phosphomannomutase: manB (AMJAP_0869); phosphomannomutase / phosphoglucomutase: pmm-pgm (AMJAP_0807).
Step 3: D-Mannose 1-phosphate => GDP-mannose. GTP + D-Mannose 1-phosphate <=> Diphosphate + GDP-mannose (R00885, EC 2.7.7.13). Catalysed by mannose-1-phosphate guanylyltransferase: manC (AMJAP_0861).

[Further reactions]
  D-Fructose 6-phosphate => D-Fructose 1,6-bisphosphate. ATP + D-Fructose 6-phosphate <=> ADP + D-Fructose 1,6-bisphosphate (R00756, EC 2.7.1.11). Catalysed by 6-phosphofructokinase 1: pfkA (AMJAP_0827).
  D-Fructose 1,6-bisphosphate => D-Fructose 6-phosphate. D-Fructose 1,6-bisphosphate + H2O <=> D-Fructose 6-phosphate + Orthophosphate (R00762, EC 3.1.3.11). Catalysed by fructose-1,6-bisphosphatase I: fbp (AMJAP_2725).
  D-Fructose 1,6-bisphosphate <=> D-Glyceraldehyde 3-phosphate. D-Fructose 1,6-bisphosphate <=> Glycerone phosphate + D-Glyceraldehyde 3-phosphate (R01068, EC 4.1.2.13). Catalysed by fructose-bisphosphate aldolase, class II: fbaA (AMJAP_0258).
  D-Glyceraldehyde 3-phosphate <=> Glycerone phosphate (R01015, EC 5.3.1.1). Catalysed by triosephosphate isomerase (TIM): tpiA (AMJAP_3120).
  D-Fructose 1-phosphate <=> Glycerone phosphate + D-Glyceraldehyde (R02568, EC 4.1.2.13). Catalysed by fructose-bisphosphate aldolase, class II: fbaA.

The pathway described above: Fructose and mannose metabolism - Amphritea japonica
KEGG pathway ajp00051
Class: Metabolism > Carbohydrate metabolism

[Modules complete in this genome]
  GDP-L-Fuc biosynthesis, GDP-Man => GDP-L-Fuc (M01016)
